A KEGG organism pathway
Organism: Rhizobium anhuiense bv. trifolii (Prokaryotes > Bacteria > Alphaproteobacteria > Rhizobium)
Derived from the reference map by orthology, which does not show that the pathway is active here.

[Reaction sequence 1]
1. Uracil <=> 5,6-Dihydrouracil. 5,6-Dihydrouracil + NAD+ <=> Uracil + NADH + H+ (R00977, EC 1.3.1.1). Catalysed by dihydropyrimidine dehydrogenase (NAD+) subunit PreT: NE851_28120; dihydropyrimidine dehydrogenase (NAD+) subunit PreA: preA (NE851_28125).
2. 5,6-Dihydrouracil <=> 3-Ureidopropionate. 5,6-Dihydrouracil + H2O <=> 3-Ureidopropionate (R02269, EC 3.5.2.2). Catalysed by dihydropyrimidinase: hydA (NE851_28170), hydA (NE851_31625).
3. 3-Ureidopropionate <=> beta-Alanine. 3-Ureidopropionate + H2O <=> beta-Alanine + CO2 + Ammonia (R00905, EC 3.5.1.6). Catalysed by beta-ureidopropionase / N-carbamoyl-L-amino-acid hydrolase: NE851_11795, NE851_28165, NE851_33480.
4. New starting compound: Thymine => (R)-5,6-Dihydrothymine. (R)-5,6-Dihydrothymine + NAD+ <=> Thymine + NADH + H+ (R11026, EC 1.3.1.1). Catalysed by dihydropyrimidine dehydrogenase (NAD+) subunit PreT: NE851_28120; dihydropyrimidine dehydrogenase (NAD+) subunit PreA: preA.
5. (R)-5,6-Dihydrothymine => (R)-3-Ureidoisobutyrate. (R)-5,6-Dihydrothymine + H2O <=> (R)-3-Ureidoisobutyrate (R03055, EC 3.5.2.2). Catalysed by dihydropyrimidinase: hydA.
6. (R)-3-Ureidoisobutyrate => (R)-3-Amino-2-methylpropanoate. (R)-3-Ureidoisobutyrate + H2O <=> (R)-3-Amino-2-methylpropanoate + CO2 + Ammonia (R04666, EC 3.5.1.6). Catalysed by beta-ureidopropionase / N-carbamoyl-L-amino-acid hydrolase: NE851_11795, NE851_28165, NE851_33480.

[Further reactions]
  Propanoyl-CoA <=> Propenoyl-CoA. Electron-transferring flavoprotein + Propanoyl-CoA <=> Reduced electron-transferring flavoprotein + Propenoyl-CoA (R04432, EC 1.3.8.1). Catalysed by butyryl-CoA dehydrogenase: NE851_00495.
  Propenoyl-CoA <=> 3-Hydroxypropionyl-CoA. 3-Hydroxypropionyl-CoA <=> Propenoyl-CoA + H2O (R03045, EC 4.2.1.17). Catalysed by enoyl-CoA hydratase: NE851_11825; 3-hydroxyacyl-CoA dehydrogenase / enoyl-CoA hydratase / 3-hydroxybutyryl-CoA epimerase: NE851_12950.
  3-Oxopropanoate => Acetyl-CoA. 3-Oxopropanoate + CoA + NAD+ <=> Acetyl-CoA + CO2 + NADH + H+ (R00705, EC 1.2.1.18, 1.2.1.27). Catalysed by malonate-semialdehyde dehydrogenase (acetylating) / methylmalonate-semialdehyde dehydrogenase: NE851_13905.
  3-Oxopropanoate => Acetyl-CoA. 3-Oxopropanoate + CoA + NADP+ <=> Acetyl-CoA + CO2 + NADPH + H+ (R00706, EC 1.2.1.18). Catalysed by malonate-semialdehyde dehydrogenase (acetylating) / methylmalonate-semialdehyde dehydrogenase: NE851_13905.
  3-Oxopropanoate <=> beta-Alanine. L-Alanine + 3-Oxopropanoate <=> Pyruvate + beta-Alanine (R00907, EC 2.6.1.18). Catalysed by beta-alanine--pyruvate transaminase: NE851_27160, NE851_33495.
  beta-Alanine <=> 3-Oxopropanoate. beta-Alanine + 2-Oxoglutarate <=> 3-Oxopropanoate + L-Glutamate (R00908, EC 2.6.1.19). Catalysed by 4-aminobutyrate aminotransferase: NE851_10225.
  beta-Alanine => Pantothenate. ATP + (R)-Pantoate + beta-Alanine <=> AMP + Diphosphate + Pantothenate (R02473, EC 6.3.2.1). Catalysed by pantoate--beta-alanine ligase: panC (NE851_32855).
  Malonyl-CoA => Acetyl-CoA. Malonyl-CoA <=> Acetyl-CoA + CO2 (R00233, EC 4.1.1.9). Catalysed by malonyl-CoA decarboxylase: NE851_14835.
  3-Aminopropanal => beta-Alanine. 3-Aminopropanal + NAD+ + H2O <=> beta-Alanine + NADH + H+ (R00904, EC 1.2.1.3). Catalysed by aldehyde dehydrogenase (NAD+): NE851_02025, NE851_07990, NE851_22615, NE851_34235.
  4-Aminobutyraldehyde => 4-Aminobutanoate. 4-Aminobutyraldehyde + NAD+ + H2O <=> 4-Aminobutanoate + NADH + H+ (R02549, EC 1.2.1.19, 1.2.1.3). Catalysed by aldehyde dehydrogenase (NAD+): NE851_02025, NE851_07990, NE851_22615, NE851_34235; aminobutyraldehyde dehydrogenase: NE851_30215.
  1,3-Diaminopropane => 3-Aminopropanal. 1,3-Diaminopropane + Oxygen + H2O <=> 3-Aminopropanal + Ammonia + Hydrogen peroxide (R03139, EC 1.4.3.21). Catalysed by primary-amine oxidase: NE851_24650.

The pathway described above: beta-Alanine metabolism - Rhizobium anhuiense bv. trifolii
KEGG pathway raw00410
Class: Metabolism > Metabolism of other amino acids

[Modules complete in this genome]
  Pyrimidine degradation, uracil => beta-alanine, thymine => 3-aminoisobutanoate (M00046)
